# Multi-process regulation > circadian clock system > evening oscillator protein (TOC1)

Organism: Utricularia gibba
Source: MapMan bin assignment (PLAZA 5.0)

Genes assigned to this bin (2):
- unitig_0.g775
- unitig_60.g25802

Identifier: 27.1.3
Parent bin: Multi-process regulation > circadian clock system
